Organism: Actinidia chinensis
Source: MapMan bin assignment (PLAZA 5.0)

Genes assigned to this bin (6):
Actinidia02193 Actinidia02484 Actinidia09272 Actinidia09433 Actinidia32316 Actinidia39170

MapMan bin: RNA biosynthesis > DNA-dependent RNA polymerase (Pol) complexes > Pol I-V shared regulatory components > subunit 5
Identifier: 15.1.6.3
Parent bin: RNA biosynthesis > DNA-dependent RNA polymerase (Pol) complexes > Pol I-V shared regulatory components
